# Solute transport > primary active transport > V-type ATPase complex > peripheral V1 subcomplex > subunit E

Organism: Trochodendron aralioides
Source: MapMan bin assignment (PLAZA 5.0)

Genes assigned to this bin (6):
- TAR629G1821
- TAR369G0380
- TAR636G3490
- TAR633G0148
- TAR636G2043
- TAR369G0868

Identifier: 24.1.1.2.5
Parent bin: Solute transport > primary active transport > V-type ATPase complex > peripheral V1 subcomplex
